Organism: Moraxella catarrhalis. Proteins placed by automatic annotation (unreviewed entries).

Sub-pathway: dimethylallyl diphosphate from (2E)-4-hydroxy-3-methylbutenyl diphosphate
Step 1 of 1: 4-hydroxy-3-methylbut-2-enyl diphosphate reductase (EC 1.17.7.4). Genes: ispH (AO384_2246, A0A198XCN0)
  dimethylallyl diphosphate + 2 oxidized [2Fe-2S]-[ferredoxin] + H2O = (2E)-4-hydroxy-3-methylbut-2-enyl diphosphate + 2 reduced [2Fe-2S]-[ferredoxin] + 2 H(+) [RHEA:24825]
  isopentenyl diphosphate + 2 oxidized [2Fe-2S]-[ferredoxin] + H2O = (2E)-4-hydroxy-3-methylbut-2-enyl diphosphate + 2 reduced [2Fe-2S]-[ferredoxin] + 2 H(+) [RHEA:24488]

Pathway: dimethylallyl diphosphate biosynthesis (isoprenoid biosynthesis) in Moraxella catarrhalis.
